Oxidative phosphorylation in Ampelomyces quisqualis

Class: Energy metabolism. Proteins placed by automatic annotation (unreviewed entries).

Other members. Genes: BDU57DRAFT_520513 (A0A6A5QD82), BDU57DRAFT_511438 (A0A6A5QTC7), BDU57DRAFT_511949 (A0A6A5QWT5), BDU57DRAFT_437424 (A0A6A5R2B2)
